MapMan bin: Carbohydrate metabolism > sucrose metabolism > biosynthesis > cytosolic fructose-1,6-bisphosphatase
Species: Triticum turgidum
Database: MapMan bin assignment (PLAZA 5.0)
Identifier: 3.1.2.3
Parent bin: Carbohydrate metabolism > sucrose metabolism > biosynthesis

Genes assigned to this bin (4):
TRITD1Bv1G156440, TRITD1Av1G170350, TRITD3Av1G218470, TRITD3Bv1G212460
